Organism: Candidatus Regiella insecticola 5.15. Proteins placed by automatic annotation (unreviewed entries).

Other members. Genes: arnT (Rin_00002520, G2GWW5)

Pathway: 4-amino-4-deoxy-beta-L-arabinose-lipid A biosynthesis (lipopolysaccharide metabolism) in Candidatus Regiella insecticola 5.15.
